Organism: Acinetobacter beijerinckii CIP 110307. Proteins placed by automatic annotation (unreviewed entries).

Sub-pathway: isopentenyl diphosphate from 1-deoxy-D-xylulose 5-phosphate
Step 1 of 6: 1-deoxy-D-xylulose-5-phosphate reductoisomerase (EC 1.1.1.267). Genes: dxr (F933_00895, N9FS99)
  2-C-methyl-D-erythritol 4-phosphate + NADP(+) = 1-deoxy-D-xylulose 5-phosphate + NADPH + H(+) [RHEA:13717]
Step 2 of 6: 2-C-methyl-D-erythritol 4-phosphate cytidylyltransferase (EC 2.7.7.60). Genes: ispD (F933_01029, N9EBK0)
  2-C-methyl-D-erythritol 4-phosphate + CTP + H(+) = 4-CDP-2-C-methyl-D-erythritol + diphosphate [RHEA:13429]
Step 3 of 6: 4-(cytidine 5'-diphospho)-2-C-methyl-D-erythritol kinase (EC 2.7.1.148). Genes: ispE (F933_00163, N9FVF9)
  4-CDP-2-C-methyl-D-erythritol + ATP = 4-CDP-2-C-methyl-D-erythritol 2-phosphate + ADP + H(+) [RHEA:18437]
Step 4 of 6: 2-C-methyl-D-erythritol 2,4-cyclodiphosphate synthase (EC 4.6.1.12). Genes: ispF (F933_01091, N9FKQ2)
  4-CDP-2-C-methyl-D-erythritol 2-phosphate = 2-C-methyl-D-erythritol 2,4-cyclic diphosphate + CMP [RHEA:23864]
Step 5 of 6: (E)-4-hydroxy-3-methylbut-2-enyl-diphosphate synthase (flavodoxin) (EC 1.17.7.3). Genes: ispG (F933_02393, N9E4V0)
  (2E)-4-hydroxy-3-methylbut-2-enyl diphosphate + oxidized [flavodoxin] + H2O + 2 H(+) = 2-C-methyl-D-erythritol 2,4-cyclic diphosphate + reduced [flavodoxin] [RHEA:43604]
Step 6 of 6: 4-hydroxy-3-methylbut-2-enyl diphosphate reductase (EC 1.17.7.4). Genes: ispH (F933_01481, N9FQ23)
  dimethylallyl diphosphate + 2 oxidized [2Fe-2S]-[ferredoxin] + H2O = (2E)-4-hydroxy-3-methylbut-2-enyl diphosphate + 2 reduced [2Fe-2S]-[ferredoxin] + 2 H(+) [RHEA:24825]
  isopentenyl diphosphate + 2 oxidized [2Fe-2S]-[ferredoxin] + H2O = (2E)-4-hydroxy-3-methylbut-2-enyl diphosphate + 2 reduced [2Fe-2S]-[ferredoxin] + 2 H(+) [RHEA:24488]

Pathway: isopentenyl diphosphate biosynthesis via DXP pathway (isoprenoid biosynthesis) in Acinetobacter beijerinckii CIP 110307.
